Organism: Punica granatum
Source: MapMan bin assignment (PLAZA 5.0)

5'-end capping (5):
PGR004G0030, PGR031G2944, PGR102G0248, PGR142G1077, PGR142G3950

Messenger ribonucleoparticle (mRNP) export (28):
PGR004G0603, PGR004G0605, PGR004G0903, PGR004G1949, PGR004G2116, PGR004G2376, PGR031G0955, PGR031G1480, PGR031G1897, PGR031G3177, PGR042G1877, PGR042G1980, PGR044G0202, PGR044G1425, PGR044G2045, PGR083G0512, PGR083G2145, PGR098G0001, PGR102G1250, PGR102G1883, PGR102G3154, PGR119G1117, PGR119G2408, PGR142G0229, PGR142G0735,
PGR142G1216, PGR142G4089, PGR142G4421

Organelle machinery (146):
PGR004G0048 PGR004G0129 PGR004G0285 PGR004G0321 PGR004G0550 PGR004G0661 PGR004G0745 PGR004G0811 PGR004G0945 PGR004G1295 PGR004G1382 PGR004G1873 PGR004G2297 PGR004G2423 PGR004G2555 PGR004G2593 PGR028G0023 PGR031G0096 PGR031G0237 PGR031G0768 PGR031G0895 PGR031G1255 PGR031G1410 PGR031G1598 PGR031G1645
PGR031G1857 PGR031G1898 PGR031G2533 PGR031G2749 PGR031G2783 PGR031G3150 PGR031G3173 PGR031G3212 PGR031G3215 PGR042G0138 PGR042G0142 PGR042G0145 PGR042G0732 PGR042G0821 PGR042G0891 PGR042G0978 PGR042G1055 PGR042G1168 PGR042G1483 PGR042G1673 PGR042G1705 PGR042G1866 PGR042G2066 PGR042G2216 PGR042G2219
PGR042G2311 PGR042G2334 PGR042G2939 PGR042G3232 PGR044G0521 PGR044G0605 PGR044G0612 PGR044G0799 PGR044G0810 PGR044G1732 PGR044G1733 PGR044G1952 PGR044G2274 PGR044G2333 PGR044G2455 PGR044G2513 PGR044G2557 PGR044G2558 PGR044G2592 PGR058G0002 PGR071G0003 PGR083G0169 PGR083G0223 PGR083G0421 PGR083G0639
PGR083G0787 PGR083G0796 PGR083G0905 PGR083G1045 PGR083G1093 PGR083G1232 PGR083G1399 PGR083G1445 PGR083G1609 PGR083G1825 PGR083G1833 PGR083G1910 PGR083G2073 PGR083G2305 PGR083G2362 PGR083G2517 PGR083G2601 PGR083G2651 PGR083G2871 PGR102G0575 PGR102G0832 PGR102G0931 PGR102G0966 PGR102G1282 PGR102G1394
PGR102G1548 PGR102G1649 PGR102G1769 PGR102G1810 PGR102G1930 PGR102G2228 PGR102G2523 PGR102G2566 PGR111G0117 PGR119G0122 PGR119G0394 PGR119G0802 PGR119G1021 PGR119G1219 PGR119G1261 PGR119G1445 PGR119G1889 PGR119G1909 PGR119G2095 PGR119G2365 PGR119G2486 PGR129G0013 PGR142G0015 PGR142G0250 PGR142G0418
PGR142G0464 PGR142G0710 PGR142G0989 PGR142G1042 PGR142G1477 PGR142G1622 PGR142G1623 PGR142G2121 PGR142G2230 PGR142G2815 PGR142G2842 PGR142G3064 PGR142G3401 PGR142G3441 PGR142G3604 PGR142G3618 PGR142G3896 PGR142G3999 PGR142G4117 PGR142G4157 PGR142G4243

Pre-mRNA splicing (128):
PGR003G0013 PGR004G0332 PGR004G0521 PGR004G0877 PGR004G1144 PGR004G1561 PGR004G2226 PGR004G2696 PGR031G0061 PGR031G0434 PGR031G0745 PGR031G0751 PGR031G0758 PGR031G0776 PGR031G1309 PGR031G1643 PGR031G2029 PGR031G2236 PGR031G2485 PGR031G2961 PGR031G3281 PGR031G3359 PGR031G3406 PGR031G3502 PGR042G0009
PGR042G0059 PGR042G0077 PGR042G0244 PGR042G0302 PGR042G1124 PGR042G1130 PGR042G1263 PGR042G1909 PGR042G2127 PGR042G2181 PGR042G2289 PGR042G2393 PGR042G2923 PGR042G3106 PGR042G3242 PGR042G3902 PGR044G0052 PGR044G0141 PGR044G0202 PGR044G0210 PGR044G0290 PGR044G0800 PGR044G0879 PGR044G1093 PGR044G1237
PGR044G1675 PGR044G1683 PGR044G1843 PGR044G2002 PGR044G2045 PGR044G2059 PGR044G2151 PGR044G2205 PGR044G2430 PGR044G2466 PGR044G2568 PGR044G2633 PGR044G2753 PGR055G0004 PGR083G0158 PGR083G0394 PGR083G0820 PGR083G0994 PGR083G1318 PGR083G1561 PGR083G1659 PGR083G2148 PGR083G2233 PGR083G2294 PGR083G2332
PGR084G0008 PGR102G0082 PGR102G0588 PGR102G0671 PGR102G1063 PGR102G1252 PGR102G1472 PGR102G2017 PGR102G2193 PGR102G2408 PGR102G2595 PGR102G2748 PGR102G3099 PGR102G3118 PGR119G0162 PGR119G0338 PGR119G0421 PGR119G0528 PGR119G0664 PGR119G0969 PGR119G1015 PGR119G1060 PGR119G1074 PGR119G1284 PGR119G1357
PGR119G1472 PGR119G1849 PGR119G1930 PGR119G2426 PGR122G0008 PGR142G0158 PGR142G0268 PGR142G0302 PGR142G0360 PGR142G0436 PGR142G0753 PGR142G0905 PGR142G1000 PGR142G1078 PGR142G1406 PGR142G1417 PGR142G1700 PGR142G1789 PGR142G1874 PGR142G1978 PGR142G2122 PGR142G2529 PGR142G2863 PGR142G2878 PGR142G3382
PGR142G3472 PGR142G3562 PGR142G4455

3'-end (37):
PGR004G1794, PGR004G2141, PGR004G2327, PGR009G0002, PGR031G0226, PGR031G0705, PGR031G0709, PGR031G1286, PGR031G1745, PGR031G1802, PGR031G1950, PGR042G0768, PGR042G1367, PGR042G2606, PGR042G3434, PGR042G3555, PGR042G3798, PGR044G1247, PGR044G1346, PGR044G1576, PGR044G1609, PGR044G2265, PGR083G1251, PGR083G2653, PGR102G0512,
PGR102G0744, PGR102G2312, PGR102G2779, PGR142G0288, PGR142G2186, PGR142G2860, PGR142G3309, PGR142G3859, PGR142G3977, PGR142G4111, PGR142G4413, PGR148G0003

Surveillance (53):
PGR083G0485 PGR142G2101 PGR083G2070 PGR004G0443 PGR042G0381 PGR102G0475 PGR142G2016 PGR102G3367 PGR083G1001 PGR142G3424 PGR031G3154 PGR119G1155 PGR102G2768 PGR042G0136 PGR004G0941 PGR042G0506 PGR044G2490 PGR044G0669 PGR102G0775 PGR004G1309 PGR044G0116 PGR042G1807 PGR042G1493 PGR119G1579 PGR142G2022
PGR119G2367 PGR031G1913 PGR142G1591 PGR004G2104 PGR142G1025 PGR083G1947 PGR142G4460 PGR102G0557 PGR031G2591 PGR004G2480 PGR102G2673 PGR102G1233 PGR004G0187 PGR142G2191 PGR083G1098 PGR042G3645 PGR102G0053 PGR042G3386 PGR042G3011 PGR044G0314 PGR031G2829 PGR119G0422 PGR042G3997 PGR004G0849 PGR142G0029
PGR083G2352 PGR044G1809 PGR119G0190

Modification (79):
PGR083G0596 PGR142G3028 PGR004G1404 PGR119G2166 PGR042G2162 PGR042G0923 PGR004G2647 PGR083G1712 PGR042G1853 PGR083G2044 PGR042G3796 PGR083G0788 PGR031G0358 PGR119G0008 PGR044G1355 PGR042G0112 PGR102G0950 PGR004G2817 PGR042G0366 PGR042G1365 PGR031G3940 PGR044G1874 PGR119G0774 PGR042G2919 PGR042G1977
PGR042G3513 PGR102G0709 PGR102G1400 PGR031G1118 PGR042G3704 PGR119G1149 PGR031G1669 PGR119G2266 PGR042G1692 PGR102G0407 PGR119G0002 PGR102G2018 PGR142G1116 PGR044G0296 PGR031G2117 PGR044G1973 PGR054G0003 PGR044G2415 PGR083G0448 PGR004G0721 PGR142G2078 PGR004G1788 PGR042G2650 PGR102G1926 PGR119G0459
PGR044G1936 PGR044G0823 PGR102G0419 PGR083G0927 PGR042G3925 PGR142G2149 PGR142G3664 PGR042G0728 PGR083G1997 PGR083G1868 PGR102G3329 PGR083G2135 PGR042G1209 PGR031G3425 PGR004G2195 PGR119G1597 PGR083G0750 PGR083G1911 PGR102G0393 PGR142G1179 PGR031G3511 PGR031G1374 PGR031G1436 PGR031G2032 PGR042G1290
PGR102G2960 PGR044G1960 PGR102G0162 PGR083G2853

Ribonuclease activities (21):
PGR004G1677, PGR031G2604, PGR119G0955, PGR119G0370, PGR058G0001, PGR041G0003, PGR044G1323, PGR042G2492, PGR044G0711, PGR119G0166, PGR142G0568, PGR142G2998, PGR132G0005, PGR142G3444, PGR083G1641, PGR042G1466, PGR142G4477, PGR044G1293, PGR083G2396, PGR102G0722, PGR083G1601

Chaperone activities (7):
PGR042G2249, PGR044G1831, PGR042G3941, PGR031G0301, PGR142G2913, PGR102G2741, PGR044G1999

MRNA sequestration (25):
PGR004G0271, PGR004G0406, PGR004G1681, PGR004G2228, PGR031G1003, PGR042G1606, PGR042G3656, PGR044G0053, PGR044G0240, PGR044G0392, PGR044G0629, PGR044G1090, PGR044G1296, PGR044G2304, PGR044G2757, PGR102G3206, PGR119G0360, PGR119G0971, PGR119G1069, PGR119G1727, PGR119G2258, PGR142G0774, PGR142G1788, PGR142G2790, PGR142G4052

MRNA silencing (26):
PGR004G0471, PGR004G0567, PGR004G2557, PGR031G0006, PGR031G1443, PGR031G2642, PGR031G2766, PGR031G2788, PGR031G3593, PGR042G0187, PGR042G2995, PGR042G3618, PGR044G1287, PGR044G1354, PGR044G1864, PGR044G2008, PGR092G0001, PGR102G0505, PGR119G0608, PGR119G2033, PGR142G0104, PGR142G0412, PGR142G0677, PGR142G2002, PGR142G3372,
PGR142G3517

MapMan bin: RNA processing
Identifier: 16
Child terms with annotated genes: RNA processing > RNA 5'-end capping (5); RNA processing > messenger ribonucleoparticle (mRNP) export (28); RNA processing > organelle machinery (146); RNA processing > pre-mRNA splicing (128); RNA processing > RNA 3'-end processing (37); RNA processing > RNA surveillance (53); RNA processing > RNA modification (79); RNA processing > ribonuclease activities (21); RNA processing > RNA chaperone activities (7); RNA processing > mRNA sequestration (25); RNA processing > mRNA silencing (26)
